Organism: Lotus japonicus
Source: MapMan bin assignment (PLAZA 5.0)

Genes assigned to this bin (1):
- LjContig00272g0018481

MapMan bin: Cytoskeleton organisation > actin and tubulin folding > post-CCT Tubulin folding pathway > TFC tubulin folding cofactors > cofactor (TFC-A)
Identifier: 20.3.3.1.1
Parent bin: Cytoskeleton organisation > actin and tubulin folding > post-CCT Tubulin folding pathway > TFC tubulin folding cofactors
